Lipoprotein biosynthesis (signal peptide cleavage) in Pontibacter ummariensis

Class: Protein modification. Proteins placed by automatic annotation (unreviewed entries).

Other members. Genes: lspA (SAMN06296052_10365, A0A239CHB9), lspA (SAMN06296052_12123, A0A239JBZ5)
